Organism: Triticum dicoccoides
Source: MapMan bin assignment (PLAZA 5.0)

T3-class gamma-glutamyl transpeptidase (5):
LOC119355356, TRIDC2BG049710, TRIDC3AG009100, TRIDC3BG012410, TRIDC3BG047810

MapMan bin: Protein homeostasis > proteolysis > threonine-type peptidase activities
Identifier: 19.4.4
Parent bin: Protein homeostasis > proteolysis
Child terms with annotated genes: Protein homeostasis > proteolysis > threonine-type peptidase activities > T3-class gamma-glutamyl transpeptidase (GGT) (5)
